GDP-L-fucose biosynthesis via de novo pathway in Vibrio agarilyticus

Class: Nucleotide-sugar biosynthesis. Proteins placed by automatic annotation (unreviewed entries).

Sub-pathway: GDP-L-fucose from GDP-alpha-D-mannose
Step 2 of 2: GDP-L-fucose synthase (EC 1.1.1.271). Genes: fcl (HGP28_11550, A0A7X8YHI0)
  GDP-beta-L-fucose + NADP(+) = GDP-4-dehydro-alpha-D-rhamnose + NADPH + H(+) [RHEA:18885]
